LPS lipid A biosynthesis in Marinobacter lutaoensis

Class: Bacterial outer membrane biogenesis. Proteins placed by automatic annotation (unreviewed entries).

Member: glucosamine-1-phosphate N-acetyltransferase (EC 2.3.1.157); UDP-N-acetylglucosamine diphosphorylase (EC 2.7.7.23). Genes: glmU (BTO32_05980, A0A1V2DVP0)
  alpha-D-glucosamine 1-phosphate + acetyl-CoA = N-acetyl-alpha-D-glucosamine 1-phosphate + CoA + H(+) [RHEA:13725]
  N-acetyl-alpha-D-glucosamine 1-phosphate + UTP + H(+) = UDP-N-acetyl-alpha-D-glucosamine + diphosphate [RHEA:13509]
Member: UDP-3-O-(3-hydroxymyristoyl)glucosamine N-acyltransferase (EC 2.3.1.191). Genes: lpxD (BTO32_09320, A0A1V2DT76)
  a UDP-3-O-[(3R)-3-hydroxyacyl]-alpha-D-glucosamine + a (3R)-hydroxyacyl-[ACP] = a UDP-2-N,3-O-bis[(3R)-3-hydroxyacyl]-alpha-D-glucosamine + holo-[ACP] + H(+) [RHEA:53836]
Member: lipid-A-disaccharide synthase (EC 2.4.1.182). Genes: lpxB (BTO32_09335, A0A1V2DSZ4)
  a lipid X + a UDP-2-N,3-O-bis[(3R)-3-hydroxyacyl]-alpha-D-glucosamine = a lipid A disaccharide + UDP + H(+) [RHEA:67828]
